Organism: Gluconobacter roseus NBRC 3990. Proteins placed by automatic annotation (unreviewed entries).

Member: fructose-bisphosphate aldolase (EC 4.1.2.13). Genes: fba (GRO01_18940, A0A4Y3MAA5)
  beta-D-fructose 1,6-bisphosphate = D-glyceraldehyde 3-phosphate + dihydroxyacetone phosphate [RHEA:14729]

Pathway: Calvin cycle (carbohydrate biosynthesis) in Gluconobacter roseus NBRC 3990.
